Organism: Oryza sativa ssp. japonica
Source: MapMan bin assignment (PLAZA 5.0)

Genes assigned to this bin (2):
- LOC4344059 (xylulose kinase 2)
- LOC4352874 (xylulose kinase 2)

MapMan bin: Secondary metabolism > terpenoids > methylerythritol phosphate (MEP) pathway > 1-deoxy-d-xylulose 5-phosphate import > D-xylulose kinase
Identifier: 9.1.2.1.1
Parent bin: Secondary metabolism > terpenoids > methylerythritol phosphate (MEP) pathway > 1-deoxy-d-xylulose 5-phosphate import
